DTTP biosynthesis in Vibrio palustris

Class: Pyrimidine metabolism. Proteins placed by automatic annotation (unreviewed entries).

Member: thymidylate synthase (EC 2.1.1.45). Genes: thyA (VPAL9027_03330, A0A1R4B8P1)
  dUMP + (6R)-5,10-methylene-5,6,7,8-tetrahydrofolate = 7,8-dihydrofolate + dTMP [RHEA:12104]
